AGORA2 Roseburia faecis ERR2221408: NAD metabolism
Organism: Roseburia faecis ERR2221408
15 reactions and 10 genes.

1. L-aspartate oxidase, EC 1.4.3.16
   L-aspartate + H2O + O2 → Hydrogen peroxide + Ammonium + Oxaloacetate  (cytosol)
   Genes: ERR2221408.contigs.RAST.CDS.760

2. L-aspartate oxidase, EC 1.4.3.16
   L-aspartate + Fumarate → H+ + Iminoaspartate + Succinate  (cytosol)

3. quinolinate synthase, EC 4.1.99.-
   Dihydroxyacetone phosphate + Iminoaspartate → 2 H2O + phosphate + quinolinate(2-)  (cytosol)
   Genes: ERR2221408.contigs.RAST.CDS.1563

4. Nicotinate-Nucleotide Diphosphorylase (Carboxylating), EC 2.4.2.19
   2 H+ + 5-Phospho-alpha-D-ribose 1-diphosphate + quinolinate(2-) → CO2 + Nicotinate D-ribonucleotide + Diphosphate  (cytosol)
   Genes: ERR2221408.contigs.RAST.CDS.759

5. Nicotinate-Nucleotide Adenylyltransferase, EC 2.7.7.1, 2.7.7.18
   ATP + H+ + Nicotinate D-ribonucleotide → Deamino-NAD+ + Diphosphate  (cytosol)
   Genes: ERR2221408.contigs.RAST.CDS.3431

6. NAD synthase (nh3), EC 6.3.1.5, 6.3.5.1
   ATP + Deamino-NAD+ + Ammonium → AMP + H+ + NAD+ + Diphosphate  (cytosol)
   Genes: ERR2221408.contigs.RAST.CDS.3211

7. NAD Synthase (Glutamine-Hydrolysing), EC 6.3.5.1
   ATP + Deamino-NAD+ + L-glutamine + H2O → AMP + L-glutamate + H+ + NAD+ + Diphosphate  (cytosol)
   Genes: ERR2221408.contigs.RAST.CDS.3211

8. Nicotinate-nucleotide dimethylbenzimidazole phosphoribosyltransferase, EC 2.4.2.21
   5,6-Dimethylbenzimidazole + Nicotinate D-ribonucleotide → N1-(5-Phospho-alpha-D-ribosyl)-5,6-dimethylbenzimidazole + H+ + Nicotinate  (cytosol)
   Genes: ERR2221408.contigs.RAST.CDS.3096

9. NAPRTase, EC 2.4.2.11
   H+ + Nicotinate + 5-Phospho-alpha-D-ribose 1-diphosphate → Nicotinate D-ribonucleotide + Diphosphate  (cytosol)
   Genes: ERR2221408.contigs.RAST.CDS.2094

10. nucleotide phosphatase, EC 2.4.2.1
   H+ + Nicotinate + alpha-D-Ribose 1-phosphate ⇌ Nicotinate D-ribonucleoside + phosphate  (cytosol)
   Genes: ERR2221408.contigs.RAST.CDS.2180

11. L-aspartate oxidase, EC 1.4.3.16
   L-aspartate + O2 → Hydrogen peroxide + H+ + Iminoaspartate  (cytosol)
   Genes: ERR2221408.contigs.RAST.CDS.760

12. NAD Kinase, EC 2.7.1.23
   ATP + NAD+ → ADP + H+ + NADP+  (cytosol)
   Genes: ERR2221408.contigs.RAST.CDS.3694

13. NAD kinase (dTTP), EC 2.7.1.23
   dTTP + NAD+ → dTDP + H+ + NADP+  (cytosol)
   Genes: ERR2221408.contigs.RAST.CDS.3694

14. Purine-Nucleoside Phosphorylase, EC 2.4.2.-, 2.4.2.1
   phosphate + N-Ribosylnicotinamide ⇌ H+ + Nicotinamide + alpha-D-Ribose 1-phosphate  (cytosol)
   Genes: ERR2221408.contigs.RAST.CDS.2180

15. nicotinamidase, EC 3.5.1.19
   H2O + Nicotinamide → Nicotinate + Ammonium  (cytosol)
   Genes: ERR2221408.contigs.RAST.CDS.2093

Genes: ERR2221408.contigs.RAST.CDS.760, ERR2221408.contigs.RAST.CDS.3694, ERR2221408.contigs.RAST.CDS.3211, ERR2221408.contigs.RAST.CDS.2094, ERR2221408.contigs.RAST.CDS.2093, ERR2221408.contigs.RAST.CDS.3431, ERR2221408.contigs.RAST.CDS.3096, ERR2221408.contigs.RAST.CDS.759, ERR2221408.contigs.RAST.CDS.2180, ERR2221408.contigs.RAST.CDS.1563